MapMan bin: Amino acid metabolism > biosynthesis > aspartate family > aspartate-derived amino acids > isoleucine > ketol-acid reductoisomerase
Species: Acer truncatum
Database: MapMan bin assignment (PLAZA 5.0)
Identifier: 4.1.2.2.8.4
Parent bin: Amino acid metabolism > biosynthesis > aspartate family > aspartate-derived amino acids > isoleucine

Genes assigned to this bin (2):
- Atru.chr6.2807
- Atru.chr10.1677
